Organism: Coffea canephora
Source: PlantRegMap (part 1 of 2)
Method: promoter scan with the factor's binding motif, no further support

Genes with the motif in their promoter (2789):
Cc00_g13040, Cc06_g21450, Cc03_g03150, Cc06_g13560, Cc08_g10620, Cc00_g10260, Cc09_g07540, Cc02_g16550, Cc08_g05460, Cc02_g03940, Cc04_g15930, Cc01_g06120, Cc04_g04410, Cc04_g03640, Cc00_g08170, Cc07_g04330, Cc02_g37060, Cc07_g00040, Cc06_g16620, Cc05_g05240, Cc03_g10490, Cc04_g11910, Cc08_g09040, Cc10_g00470, Cc11_g05690,
Cc02_g03740, Cc08_g09600, Cc01_g11940, Cc02_g23990, Cc06_g08950, Cc06_g04460, Cc07_g04420, Cc01_g05640, Cc07_g06020, Cc06_g11810, Cc02_g00410, Cc01_g16550, Cc11_g00070, Cc05_g10330, Cc00_g34940, Cc06_g22290, Cc10_g03430, Cc00_g21750, Cc06_g22150, Cc00_g28270, Cc01_g14280, Cc01_g01320, Cc10_g00510, Cc05_g00730, Cc02_g00500,
Cc06_g02790, Cc02_g11230, Cc06_g13800, Cc02_g31010, Cc06_g00160, Cc05_g12810, Cc02_g27580, Cc03_g10460, Cc08_g00640, Cc06_g16560, Cc00_g26620, Cc02_g22410, Cc03_g15380, Cc00_g19600, Cc03_g07650, Cc03_g15340, Cc09_g10030, Cc09_g02890, Cc04_g15920, Cc06_g02150, Cc00_g27650, Cc03_g05790, Cc01_g21270, Cc00_g28960, Cc05_g11480,
Cc08_g08300, Cc00_g19100, Cc10_g00340, Cc07_g15140, Cc04_g07990, Cc05_g00550, Cc02_g27730, Cc01_g17150, Cc03_g13650, Cc07_g11360, Cc05_g14510, Cc06_g05890, Cc03_g04360, Cc03_g15820, Cc03_g04650, Cc06_g10460, Cc10_g15380, Cc10_g04780, Cc05_g13550, Cc02_g02830, Cc03_g07220, Cc07_g18080, Cc07_g16230, Cc06_g10550, Cc02_g08020,
Cc08_g05890, Cc05_g08020, Cc00_g29200, Cc06_g16090, Cc02_g08080, Cc01_g04190, Cc02_g24710, Cc08_g00210, Cc08_g07770, Cc04_g16200, Cc00_g30650, Cc07_g04990, Cc11_g13860, Cc10_g07420, Cc02_g37840, Cc07_g03240, Cc06_g18940, Cc07_g20250, Cc07_g19110, Cc07_g02110, Cc03_g14310, Cc07_g03730, Cc03_g02720, Cc02_g31410, Cc06_g06130,
Cc07_g02750, Cc05_g09240, Cc02_g39990, Cc05_g01880, Cc03_g12640, Cc01_g09510, Cc09_g01560, Cc04_g05810, Cc03_g05100, Cc11_g17500, Cc02_g16020, Cc06_g01660, Cc10_g06770, Cc00_g19170, Cc02_g20770, Cc04_g00330, Cc05_g14290, Cc06_g11830, Cc02_g17660, Cc10_g09250, Cc08_g02600, Cc11_g10240, Cc02_g13770, Cc07_g05570, Cc05_g01980,
Cc02_g18840, Cc02_g19030, Cc07_g01210, Cc02_g03500, Cc02_g09380, Cc07_g09690, Cc00_g24340, Cc08_g03010, Cc02_g00650, Cc00_g03690, Cc04_g04360, Cc02_g13120, Cc02_g02960, Cc00_g05960, Cc02_g02050, Cc08_g13070, Cc06_g14000, Cc01_g03380, Cc10_g15760, Cc01_g18010, Cc04_g03080, Cc02_g38400, Cc01_g09460, Cc11_g04230, Cc06_g07280,
Cc00_g13030, Cc07_g01120, Cc03_g03840, Cc01_g10680, Cc10_g12170, Cc09_g00490, Cc04_g00170, Cc11_g09890, Cc11_g02680, Cc01_g07320, Cc08_g00840, Cc00_g26180, Cc04_g13260, Cc11_g17230, Cc02_g18510, Cc07_g05220, Cc00_g23760, Cc02_g26290, Cc01_g00560, Cc08_g13310, Cc05_g16210, Cc02_g19180, Cc05_g01120, Cc11_g04170, Cc01_g15850,
Cc02_g36340, Cc03_g00180, Cc10_g01420, Cc07_g01240, Cc10_g12750, Cc00_g35810, Cc01_g21380, Cc05_g14910, Cc07_g03350, Cc06_g10850, Cc08_g03990, Cc02_g25510, Cc06_g19120, Cc02_g37690, Cc10_g05200, Cc02_g26110, Cc02_g20140, Cc02_g31350, Cc09_g10020, Cc09_g10600, Cc02_g23470, Cc04_g13200, Cc03_g08080, Cc04_g02880, Cc11_g14990,
Cc05_g02020, Cc06_g15680, Cc11_g12750, Cc05_g10310, Cc09_g09870, Cc00_g21500, Cc02_g02360, Cc07_g18710, Cc03_g08460, Cc03_g12550, Cc02_g05320, Cc01_g11380, Cc01_g21660, Cc10_g02770, Cc03_g03780, Cc07_g00760, Cc01_g14190, Cc06_g03910, Cc11_g01240, Cc04_g14420, Cc09_g00530, Cc02_g23540, Cc06_g03730, Cc10_g07250, Cc00_g12340,
Cc05_g16380, Cc08_g10270, Cc06_g04200, Cc06_g01720, Cc05_g05330, Cc03_g09170, Cc02_g38570, Cc10_g01000, Cc06_g18670, Cc02_g13470, Cc11_g13510, Cc02_g30630, Cc07_g19510, Cc01_g06470, Cc02_g31750, Cc02_g36970, Cc07_g04780, Cc01_g11500, Cc04_g14340, Cc02_g05070, Cc07_g10630, Cc11_g07400, Cc04_g00520, Cc03_g13390, Cc11_g03930,
Cc01_g17200, Cc06_g13830, Cc06_g07750, Cc03_g02070, Cc06_g06770, Cc08_g02870, Cc08_g17050, Cc02_g19940, Cc06_g09910, Cc01_g21490, Cc02_g32430, Cc07_g03210, Cc00_g35520, Cc08_g16970, Cc06_g07770, Cc04_g04970, Cc07_g15770, Cc01_g03260, Cc04_g02380, Cc11_g16610, Cc01_g21280, Cc07_g02340, Cc01_g00330, Cc01_g13830, Cc05_g08560,
Cc08_g12820, Cc02_g02290, Cc07_g18520, Cc02_g02160, Cc08_g14420, Cc02_g39680, Cc03_g02040, Cc00_g22210, Cc01_g18390, Cc02_g04460, Cc04_g10530, Cc06_g05330, Cc07_g12400, Cc01_g14800, Cc11_g12840, Cc02_g00860, Cc09_g09580, Cc03_g00050, Cc07_g12960, Cc00_g27110, Cc08_g01730, Cc00_g35610, Cc01_g15790, Cc02_g11300, Cc02_g37980,
Cc00_g08000, Cc00_g31750, Cc04_g07180, Cc01_g11270, Cc02_g04210, Cc07_g21400, Cc02_g05530, Cc08_g02300, Cc04_g04500, Cc02_g00630, Cc08_g03500, Cc07_g00610, Cc07_g03250, Cc11_g07230, Cc06_g01990, Cc05_g14440, Cc06_g02690, Cc02_g07900, Cc08_g04440, Cc03_g00160, Cc02_g30850, Cc08_g03240, Cc02_g39770, Cc09_g01100, Cc07_g00420,
Cc07_g12200, Cc02_g18310, Cc01_g17670, Cc02_g11710, Cc07_g11910, Cc11_g13130, Cc06_g01530, Cc05_g07760, Cc02_g03180, Cc08_g17180, Cc03_g15220, Cc00_g08750, Cc08_g12050, Cc11_g02940, Cc00_g29310, Cc00_g34040, Cc02_g19040, Cc01_g14320, Cc01_g10000, Cc10_g07930, Cc11_g13920, Cc08_g07810, Cc00_g24750, Cc08_g06560, Cc01_g01000,
Cc06_g06180, Cc06_g00210, Cc04_g06930, Cc07_g03850, Cc08_g12970, Cc07_g04060, Cc07_g10160, Cc07_g09770, Cc00_g02290, Cc06_g18590, Cc07_g13260, Cc11_g01670, Cc02_g20660, Cc09_g10400, Cc00_g18380, Cc02_g39370, Cc00_g09680, Cc05_g03550, Cc08_g11330, Cc08_g13970, Cc04_g01530, Cc06_g07040, Cc09_g10510, Cc06_g08140, Cc10_g16220,
Cc10_g00860, Cc02_g25560, Cc07_g16730, Cc09_g05420, Cc07_g03740, Cc08_g11900, Cc07_g12430, Cc00_g31820, Cc01_g13290, Cc02_g20620, Cc05_g01900, Cc11_g00870, Cc03_g00260, Cc04_g07720, Cc03_g06840, Cc07_g04180, Cc07_g00090, Cc02_g38840, Cc04_g06640, Cc06_g11110, Cc06_g09000, Cc06_g22960, Cc01_g12850, Cc06_g08080, Cc02_g09690,
Cc00_g17830, Cc05_g09930, Cc07_g11580, Cc07_g07050, Cc05_g15580, Cc06_g08320, Cc02_g15470, Cc05_g08270, Cc02_g19700, Cc00_g28690, Cc05_g13810, Cc02_g17630, Cc02_g24840, Cc07_g14560, Cc00_g25910, Cc00_g12790, Cc04_g00010, Cc07_g00250, Cc06_g12800, Cc03_g09870, Cc02_g34890, Cc05_g11520, Cc01_g16910, Cc00_g12010, Cc00_g29950,
Cc00_g24650, Cc02_g04160, Cc05_g13220, Cc01_g18750, Cc02_g05880, Cc02_g05160, Cc07_g08680, Cc10_g07190, Cc08_g07430, Cc04_g07070, Cc02_g35860, Cc07_g17620, Cc11_g03550, Cc06_g08440, Cc00_g01450, Cc04_g07350, Cc02_g10240, Cc08_g02790, Cc00_g32770, Cc02_g25290, Cc11_g02530, Cc04_g05730, Cc00_g01000, Cc05_g00830, Cc06_g07410,
Cc02_g06830, Cc00_g18250, Cc02_g06760, Cc03_g16310, Cc11_g15290, Cc00_g03880, Cc00_g07900, Cc11_g01520, Cc10_g01630, Cc02_g00030, Cc03_g12790, Cc03_g05520, Cc02_g16810, Cc09_g02050, Cc05_g05790, Cc01_g20560, Cc06_g04110, Cc06_g01130, Cc05_g11320, Cc04_g07930, Cc01_g09630, Cc08_g16440, Cc00_g25670, Cc01_g11060, Cc02_g03390,
Cc02_g11410, Cc05_g03690, Cc04_g12940, Cc00_g32250, Cc02_g26240, Cc06_g09080, Cc11_g09090, Cc07_g15220, Cc11_g16650, Cc11_g08350, Cc07_g06000, Cc07_g05080, Cc05_g07630, Cc07_g14330, Cc10_g04560, Cc10_g03940, Cc02_g34380, Cc10_g03180, Cc06_g10760, Cc10_g05670, Cc05_g02030, Cc11_g14690, Cc11_g13220, Cc11_g06900, Cc09_g04660,
Cc03_g07270, Cc01_g12570, Cc04_g09790, Cc07_g13140, Cc05_g13240, Cc04_g13280, Cc00_g10960, Cc11_g13640, Cc02_g01240, Cc02_g16440, Cc08_g02980, Cc00_g23590, Cc11_g10800, Cc05_g14470, Cc01_g06320, Cc00_g08180, Cc00_g09390, Cc10_g07340, Cc01_g16240, Cc06_g20340, Cc06_g00230, Cc07_g00130, Cc02_g37020, Cc07_g08450, Cc11_g06980,
Cc08_g02480, Cc07_g04240, Cc02_g26570, Cc00_g35750, Cc01_g17380, Cc05_g14860, Cc02_g04780, Cc00_g20060, Cc09_g00180, Cc08_g16660, Cc02_g01030, Cc05_g05710, Cc04_g15690, Cc09_g07280, Cc02_g00150, Cc02_g34800, Cc08_g11590, Cc00_g27790, Cc02_g34250, Cc10_g07800, Cc01_g17750, Cc06_g09410, Cc06_g00180, Cc10_g03690, Cc06_g12270,
Cc00_g23530, Cc06_g11870, Cc10_g03020, Cc08_g09950, Cc08_g05250, Cc00_g29980, Cc00_g29360, Cc00_g02010, Cc01_g02560, Cc04_g01580, Cc05_g16500, Cc00_g27900, Cc01_g18060, Cc01_g15960, Cc00_g34180, Cc07_g02060, Cc01_g12940, Cc06_g22900, Cc01_g08160, Cc00_g01650, Cc01_g07800, Cc03_g00320, Cc04_g13780, Cc02_g24460, Cc07_g02970,
Cc05_g15740, Cc10_g06480, Cc06_g17600, Cc06_g23730, Cc04_g15500, Cc02_g39070, Cc06_g09520, Cc02_g22450, Cc03_g15020, Cc03_g09930, Cc07_g19620, Cc02_g28760, Cc11_g14420, Cc01_g16970, Cc00_g05350, Cc11_g03050, Cc01_g11640, Cc09_g03150, Cc03_g11000, Cc02_g03300, Cc02_g03140, Cc10_g02120, Cc07_g07280, Cc06_g11910, Cc07_g21030,
Cc01_g07880, Cc11_g17150, Cc00_g29170, Cc00_g12830, Cc06_g00590, Cc10_g04460, Cc06_g00880, Cc08_g02580, Cc01_g17690, Cc06_g00190, Cc08_g03770, Cc05_g09130, Cc02_g12600, Cc06_g00840, Cc06_g20700, Cc11_g15000, Cc05_g04800, Cc05_g11430, Cc07_g16030, Cc11_g00140, Cc00_g17390, Cc00_g31420, Cc11_g16840, Cc01_g16160, Cc10_g15010,
Cc02_g00510, Cc07_g03510, Cc00_g12990, Cc11_g13620, Cc06_g04870, Cc03_g02360, Cc00_g21380, Cc05_g13920, Cc07_g15090, Cc08_g10460, Cc11_g13110, Cc06_g07910, Cc08_g03820, Cc02_g36260, Cc10_g12470, Cc09_g01000, Cc02_g37620, Cc02_g09930, Cc02_g13580, Cc02_g19490, Cc04_g03950, Cc08_g03360, Cc01_g12640, Cc09_g04740, Cc02_g06040,
Cc11_g05860, Cc02_g27410, Cc03_g00330, Cc10_g08700, Cc10_g04110, Cc11_g04530, Cc06_g03130, Cc07_g08430, Cc10_g09670, Cc10_g02200, Cc07_g14520, Cc02_g18190, Cc04_g04220, Cc10_g06290, Cc07_g04630, Cc09_g02810, Cc03_g10150, Cc11_g06730, Cc06_g16170, Cc02_g13510, Cc01_g21350, Cc00_g34690, Cc04_g17270, Cc10_g09990, Cc11_g12130,
Cc06_g23180, Cc11_g14790, Cc00_g23430, Cc11_g15740, Cc06_g22850, Cc06_g00780, Cc02_g39890, Cc05_g03160, Cc02_g07340, Cc09_g03250, Cc01_g13240, Cc02_g13370, Cc01_g19180, Cc03_g03380, Cc10_g02710, Cc01_g19110, Cc05_g10070, Cc04_g08480, Cc02_g00310, Cc00_g21880, Cc06_g03380, Cc07_g05670, Cc06_g17080, Cc10_g07790, Cc03_g07690,
Cc10_g16020, Cc07_g19490, Cc02_g22140, Cc03_g14610, Cc00_g04750, Cc09_g04290, Cc02_g33600, Cc10_g02630, Cc09_g01510, Cc04_g15840, Cc01_g18000, Cc10_g02840, Cc11_g15960, Cc02_g18390, Cc03_g03690, Cc01_g06440, Cc08_g06050, Cc02_g34730, Cc10_g15550, Cc11_g16960, Cc07_g15900, Cc11_g15700, Cc01_g19610, Cc01_g13360, Cc04_g02410,
Cc03_g11480, Cc06_g07000, Cc06_g02710, Cc07_g20130, Cc03_g07420, Cc07_g20300, Cc02_g09310, Cc02_g18660, Cc06_g08820, Cc10_g02280, Cc06_g12770, Cc00_g04040, Cc01_g12130, Cc03_g12760, Cc10_g13790, Cc01_g09050, Cc02_g30710, Cc02_g14450, Cc03_g02980, Cc06_g17060, Cc02_g36640, Cc07_g11300, Cc00_g25890, Cc07_g07440, Cc02_g34310,
Cc02_g35280, Cc02_g16430, Cc10_g16280, Cc05_g08430, Cc03_g00780, Cc00_g19350, Cc11_g07290, Cc10_g14950, Cc11_g14910, Cc00_g11510, Cc11_g08170, Cc06_g07060, Cc07_g05390, Cc05_g04620, Cc02_g10230, Cc08_g07440, Cc08_g09650, Cc02_g39270, Cc06_g10590, Cc11_g13290, Cc02_g38320, Cc06_g04910, Cc04_g04490, Cc01_g00100, Cc00_g12440,
Cc09_g06640, Cc07_g13980, Cc10_g00620, Cc02_g13700, Cc00_g19550, Cc11_g03360, Cc01_g21100, Cc08_g14060, Cc02_g13880, Cc02_g23050, Cc02_g36690, Cc04_g12730, Cc02_g07370, Cc02_g21570, Cc00_g10470, Cc10_g13160, Cc06_g21360, Cc00_g18670, Cc05_g13500, Cc10_g02700, Cc02_g18830, Cc00_g06540, Cc03_g13830, Cc04_g03440, Cc02_g18240,
Cc00_g15990, Cc08_g03230, Cc11_g04150, Cc06_g02730, Cc11_g12540, Cc01_g18680, Cc08_g14490, Cc00_g12320, Cc11_g00040, Cc02_g21430, Cc11_g09810, Cc00_g02390, Cc02_g02800, Cc11_g12330, Cc10_g00330, Cc00_g34870, Cc11_g16780, Cc02_g12490, Cc02_g08620, Cc06_g21090, Cc07_g12340, Cc10_g14880, Cc06_g22660, Cc00_g04250, Cc03_g13150,
Cc06_g16640, Cc11_g05900, Cc01_g16270, Cc05_g14830, Cc02_g34370, Cc07_g07720, Cc09_g10660, Cc07_g09380, Cc01_g01430, Cc01_g00020, Cc09_g00440, Cc02_g38480, Cc11_g03850, Cc06_g08220, Cc06_g02080, Cc05_g10720, Cc06_g00460, Cc06_g00300, Cc02_g37770, Cc11_g04770, Cc00_g04300, Cc01_g02870, Cc05_g14460, Cc03_g09230, Cc02_g09330,
Cc04_g11550, Cc02_g34300, Cc04_g00640, Cc07_g03810, Cc03_g12570, Cc11_g10580, Cc03_g01200, Cc06_g03570, Cc11_g07170, Cc11_g02950, Cc01_g03620, Cc01_g10520, Cc00_g21460, Cc09_g00830, Cc02_g37750, Cc07_g11120, Cc04_g08300, Cc04_g15490, Cc02_g02030, Cc07_g14760, Cc08_g15180, Cc10_g06610, Cc02_g18550, Cc07_g16110, Cc07_g08750,
Cc02_g16380, Cc08_g08500, Cc01_g18020, Cc10_g10430, Cc00_g35890, Cc07_g03620, Cc03_g04730, Cc01_g18840, Cc07_g06140, Cc02_g33810, Cc00_g00770, Cc11_g10230, Cc08_g14690, Cc02_g14940, Cc05_g01260, Cc06_g04040, Cc10_g14850, Cc09_g00510, Cc01_g16060, Cc11_g13320, Cc02_g33110, Cc06_g00070, Cc07_g05660, Cc05_g14370, Cc07_g05280,
Cc02_g06030, Cc01_g15080, Cc02_g08610, Cc03_g14220, Cc00_g08790, Cc00_g17040, Cc08_g06060, Cc06_g14550, Cc00_g19700, Cc08_g06430, Cc09_g10710, Cc06_g19330, Cc10_g03580, Cc02_g18940, Cc07_g01090, Cc00_g22660, Cc05_g15870, Cc02_g05540, Cc07_g13880, Cc07_g07250, Cc02_g15130, Cc11_g10620, Cc01_g20670, Cc11_g16020, Cc07_g11460,
Cc03_g02990, Cc01_g04420, Cc02_g39930, Cc01_g12820, Cc01_g07770, Cc08_g03910, Cc05_g11850, Cc00_g16530, Cc01_g16540, Cc07_g04680, Cc05_g03930, Cc04_g07470, Cc04_g01190, Cc08_g15880, Cc00_g11830, Cc02_g02500, Cc01_g03840, Cc09_g10320, Cc08_g09030, Cc05_g13460, Cc09_g02370, Cc02_g36380, Cc08_g11160, Cc05_g11330, Cc06_g09290,
Cc02_g34830, Cc10_g10380, Cc06_g20390, Cc06_g04030, Cc02_g22690, Cc00_g08930, Cc11_g04570, Cc04_g00090, Cc08_g06670, Cc00_g00600, Cc04_g00490, Cc06_g03120, Cc04_g09730, Cc06_g22170, Cc07_g03080, Cc02_g21360, Cc01_g19130, Cc05_g06000, Cc02_g33200, Cc04_g00650, Cc10_g01740, Cc07_g05720, Cc00_g20370, Cc03_g00070, Cc00_g00280,
Cc01_g02050, Cc01_g03230, Cc06_g10190, Cc03_g01630, Cc06_g17170, Cc00_g03900, Cc00_g22520, Cc02_g10170, Cc01_g21880, Cc10_g12570, Cc00_g17580, Cc08_g10340, Cc01_g04020, Cc07_g01220, Cc02_g19480, Cc07_g06510, Cc05_g03350, Cc06_g04960, Cc11_g02710, Cc00_g21040, Cc02_g29080, Cc05_g15070, Cc01_g21360, Cc01_g17400, Cc07_g08310,
Cc07_g07450, Cc00_g19020, Cc02_g11190, Cc01_g15390, Cc01_g03670, Cc02_g05710, Cc05_g07770, Cc08_g06110, Cc08_g15100, Cc05_g08490, Cc09_g06050, Cc05_g13950, Cc02_g17860, Cc01_g19990, Cc09_g06650, Cc05_g16260, Cc07_g04100, Cc01_g15330, Cc00_g25350, Cc00_g28370, Cc01_g15160, Cc02_g19270, Cc05_g10340, Cc08_g03430, Cc01_g06940,
Cc05_g14090, Cc05_g12780, Cc01_g17080, Cc07_g08220, Cc01_g02620, Cc06_g17290, Cc01_g21160, Cc01_g17040, Cc02_g38240, Cc06_g15600, Cc09_g09250, Cc03_g00280, Cc00_g16450, Cc08_g12520, Cc00_g16010, Cc06_g20550, Cc01_g06920, Cc07_g10190, Cc02_g35310, Cc02_g25580, Cc02_g25390, Cc02_g36680, Cc04_g08550, Cc02_g34220, Cc02_g35130,
Cc01_g00160, Cc06_g07690, Cc11_g13800, Cc00_g24180, Cc08_g00110, Cc10_g14020, Cc02_g22900, Cc11_g03980, Cc10_g05010, Cc01_g11150, Cc06_g00980, Cc01_g19750, Cc09_g04610, Cc00_g33450, Cc10_g12550, Cc07_g09620, Cc07_g15880, Cc11_g11520, Cc09_g07450, Cc02_g29730, Cc03_g13950, Cc02_g23150, Cc02_g20980, Cc00_g33640, Cc07_g05940,
Cc06_g08570, Cc03_g02830, Cc02_g27740, Cc02_g05200, Cc11_g03230, Cc04_g10810, Cc06_g21690, Cc00_g35940, Cc06_g10060, Cc06_g03190, Cc07_g04280, Cc10_g02000, Cc02_g39450, Cc02_g37830, Cc00_g30810, Cc01_g14770, Cc08_g08020, Cc03_g01430, Cc00_g27960, Cc01_g21210, Cc02_g13040, Cc00_g25020, Cc09_g02320, Cc10_g15680, Cc10_g08610,
Cc06_g06590, Cc03_g05110, Cc05_g00790, Cc05_g09430, Cc11_g01530, Cc07_g05830, Cc02_g28470, Cc03_g09180, Cc01_g21610, Cc01_g14440, Cc06_g09920, Cc05_g09390, Cc07_g12600, Cc06_g09700, Cc01_g02120, Cc01_g19560, Cc05_g04460, Cc01_g19640, Cc08_g13470, Cc03_g04810, Cc02_g08630, Cc10_g12880, Cc00_g16110, Cc01_g20520, Cc08_g08920,
Cc09_g06930, Cc10_g11660, Cc10_g15880, Cc00_g28710, Cc09_g05440, Cc03_g16110, Cc02_g04110, Cc03_g04780, Cc02_g13640, Cc08_g15350, Cc02_g25660, Cc09_g10800, Cc07_g17450, Cc09_g00990, Cc02_g06410, Cc05_g00190, Cc09_g08060, Cc00_g02500, Cc10_g00190, Cc04_g15430, Cc02_g07000, Cc10_g04010, Cc10_g04720, Cc02_g00800, Cc04_g02010,
Cc08_g02290, Cc10_g05790, Cc03_g07090, Cc10_g04940, Cc01_g16080, Cc11_g14840, Cc09_g10730, Cc02_g38210, Cc02_g35670, Cc10_g12430, Cc07_g18330, Cc02_g14630, Cc00_g08730, Cc11_g16830, Cc07_g06720, Cc05_g10920, Cc10_g12300, Cc03_g12100, Cc10_g10650, Cc02_g21180, Cc11_g04740, Cc07_g00730, Cc11_g08620, Cc07_g16990, Cc07_g04660,
Cc08_g00460, Cc09_g08860, Cc00_g02330, Cc04_g09210, Cc02_g34450, Cc00_g35870, Cc00_g02460, Cc06_g22950, Cc00_g01160, Cc06_g05460, Cc01_g19430, Cc11_g04490, Cc00_g18300, Cc11_g15230, Cc05_g15430, Cc00_g20030, Cc02_g14380, Cc01_g20020, Cc11_g06430, Cc10_g04810, Cc02_g11200, Cc11_g08070, Cc02_g21850, Cc01_g15040, Cc08_g00920,
Cc07_g08690, Cc00_g14230, Cc06_g07290, Cc05_g13840, Cc07_g08930, Cc08_g13580, Cc02_g15410, Cc08_g11430, Cc00_g05380, Cc08_g16800, Cc08_g15830, Cc07_g20390, Cc00_g21950, Cc06_g00800, Cc02_g06430, Cc04_g00270, Cc05_g01700, Cc08_g13030, Cc06_g17570, Cc02_g08660, Cc05_g12150, Cc01_g12590, Cc08_g00860, Cc03_g05200, Cc07_g09290,
Cc07_g03790, Cc10_g13490, Cc00_g13760, Cc09_g02100, Cc04_g00410, Cc00_g28730, Cc00_g27250, Cc04_g00040, Cc07_g14000, Cc04_g15450, Cc08_g02280, Cc08_g16990, Cc08_g08610, Cc05_g05930, Cc04_g15570, Cc04_g09220, Cc01_g09090, Cc00_g18120, Cc07_g14110, Cc02_g05920, Cc06_g15920, Cc09_g06120, Cc11_g16670, Cc02_g05550, Cc07_g00790,
Cc06_g19680, Cc01_g12890, Cc00_g05900, Cc11_g04280, Cc04_g01630, Cc00_g18160, Cc07_g06230, Cc04_g15360, Cc11_g01900, Cc09_g07170, Cc02_g39390, Cc04_g00920, Cc05_g14960, Cc02_g19050, Cc02_g01830, Cc00_g10610, Cc01_g14150, Cc02_g02410, Cc06_g05850, Cc02_g22230, Cc05_g10050, Cc00_g10850, Cc03_g03290, Cc04_g02940, Cc10_g09680,
Cc02_g31720, Cc02_g07890, Cc05_g09680, Cc00_g12560, Cc00_g00160, Cc06_g11280, Cc01_g08170, Cc06_g09430, Cc00_g26740, Cc11_g14340, Cc09_g03180, Cc06_g01870, Cc09_g04340, Cc04_g11410, Cc11_g02100, Cc06_g06310, Cc11_g01950, Cc02_g34140, Cc00_g26160, Cc03_g09320, Cc07_g16820, Cc02_g37610, Cc10_g01860, Cc00_g06400, Cc02_g04750,
Cc10_g11800, Cc07_g01160, Cc07_g05250, Cc00_g16630, Cc06_g08640, Cc06_g22430, Cc00_g08760, Cc07_g02870, Cc06_g13650, Cc08_g01300, Cc04_g08590, Cc01_g21820, Cc01_g17290, Cc02_g34960, Cc00_g17440, Cc05_g01110, Cc07_g05790, Cc04_g08380, Cc06_g07010, Cc07_g14600, Cc01_g15710, Cc07_g19290, Cc02_g09190, Cc08_g10910, Cc06_g05130,
Cc11_g15630, Cc00_g33600, Cc08_g07610, Cc07_g13470, Cc10_g07720, Cc07_g02130, Cc06_g00270, Cc07_g17260, Cc01_g20410, Cc03_g14640, Cc06_g03550, Cc04_g03260, Cc05_g07490, Cc07_g10440, Cc00_g28220, Cc03_g00230, Cc03_g08030, Cc07_g09120, Cc05_g04490, Cc00_g35320, Cc11_g00390, Cc02_g18170, Cc10_g06700, Cc00_g14690, Cc03_g10010,
Cc09_g02110, Cc07_g18320, Cc10_g11490, Cc04_g07550, Cc02_g02040, Cc02_g34530, Cc08_g01380, Cc07_g07650, Cc04_g13380, Cc04_g01800, Cc06_g06800, Cc04_g00140, Cc06_g07810, Cc04_g02760, Cc00_g23550, Cc00_g26010, Cc10_g01560, Cc04_g11610, Cc02_g25760, Cc09_g10790, Cc04_g00910, Cc07_g01570, Cc01_g17240, Cc06_g19400, Cc10_g00250

Regulon: Cc02_g01940 targets
